L-lysine biosynthesis via DAP pathway in Candidatus Syntropharchaeum butanivorans

Class: Amino-acid biosynthesis. Proteins placed by automatic annotation (unreviewed entries).

Sub-pathway: (S)-tetrahydrodipicolinate from L-aspartate
Step 1 of 4: aspartate kinase (EC 2.7.2.4). Genes: SBU_001163 (A0A1F2P5F0)
  L-aspartate + ATP = 4-phospho-L-aspartate + ADP [RHEA:23776]
Step 2 of 4: aspartate-semialdehyde dehydrogenase (EC 1.2.1.11). Genes: asd (SBU_000414, A0A1F2P559)
  L-aspartate 4-semialdehyde + phosphate + NADP(+) = 4-phospho-L-aspartate + NADPH + H(+) [RHEA:24284]
Step 3 of 4: 4-hydroxy-tetrahydrodipicolinate synthase (EC 4.3.3.7). Genes: dapA (SBU_001356, A0A1F2P3P7)
  L-aspartate 4-semialdehyde + pyruvate = (2S,4S)-4-hydroxy-2,3,4,5-tetrahydrodipicolinate + H2O + H(+) [RHEA:34171]
Step 4 of 4: 4-hydroxy-tetrahydrodipicolinate reductase (EC 1.17.1.8). Genes: dapB (SBU_001355, A0A1F2P457)
  (S)-2,3,4,5-tetrahydrodipicolinate + NAD(+) + H2O = (2S,4S)-4-hydroxy-2,3,4,5-tetrahydrodipicolinate + NADH + H(+) [RHEA:35323]
  (S)-2,3,4,5-tetrahydrodipicolinate + NADP(+) + H2O = (2S,4S)-4-hydroxy-2,3,4,5-tetrahydrodipicolinate + NADPH + H(+) [RHEA:35331]

Sub-pathway: DL-2,6-diaminopimelate from LL-2,6-diaminopimelate
Step 1 of 1: diaminopimelate epimerase (EC 5.1.1.7). Genes: dapF (SBU_000044, A0A1F2P7V7)
  (2S,6S)-2,6-diaminopimelate = meso-2,6-diaminopimelate [RHEA:15393]

Sub-pathway: L-lysine from DL-2,6-diaminopimelate
Step 1 of 1: diaminopimelate decarboxylase (EC 4.1.1.20). Genes: lysA (SBU_000266, A0A1F2P712)
  meso-2,6-diaminopimelate + H(+) = L-lysine + CO2 [RHEA:15101]
